Protein modification > glycosylation > N-linked glycosylation > dolichol-phosphate biosynthesis > cis-prenyltransferase (LEW1)
Triticum dicoccoides, MapMan bin assignment (PLAZA 5.0)

Identifier: 18.1.1.1.3
Parent bin: Protein modification > glycosylation > N-linked glycosylation > dolichol-phosphate biosynthesis

Genes assigned to this bin (3):
- LOC119291366 (dehydrodolichyl diphosphate synthase complex subunit NUS1-like)
- TRIDC4AG005940
- TRIDC6BG028780
